MapMan bin: Multi-process regulation > G-protein-dependent signalling > heterotrimeric G-protein complex
Species: Pisum sativum
Database: MapMan bin assignment (PLAZA 5.0)
Identifier: 27.9.2
Parent bin: Multi-process regulation > G-protein-dependent signalling
Child terms with annotated genes: Multi-process regulation > G-protein-dependent signalling > heterotrimeric G-protein complex > canonical component alpha (GPA) (2); Multi-process regulation > G-protein-dependent signalling > heterotrimeric G-protein complex > non-canonical component alpha (XLG) (5); Multi-process regulation > G-protein-dependent signalling > heterotrimeric G-protein complex > component beta (1); Multi-process regulation > G-protein-dependent signalling > heterotrimeric G-protein complex > component gamma (6)

Multi-process regulation > G-protein-dependent signalling > heterotrimeric G-protein complex > canonical component alpha (GPA) (2):
Psat5g034360, Psat6g021680

Multi-process regulation > G-protein-dependent signalling > heterotrimeric G-protein complex > non-canonical component alpha (XLG) (5):
Psat1g030000, Psat2g139960, Psat2g164040, Psat6g097080, Psat4g089760

Multi-process regulation > G-protein-dependent signalling > heterotrimeric G-protein complex > component beta (1):
- Psat5g006200

Multi-process regulation > G-protein-dependent signalling > heterotrimeric G-protein complex > component gamma (6):
Psat6g114080, Psat4g168440, Psat1g134600, Psat0s2465g0080, Psat6g031800, Psat4g018440
